A KEGG organism pathway
Organism: Musicola paradisiaca (Prokaryotes > Bacteria > Enterobacteria > Musicola)
Derived from the reference map by orthology, which does not show that the pathway is active here.

Interactions and regulation (reference wiring, genes placed by orthology):
  C18G peptide activates Dd703_2067 [phoQ].
  Dd703_2067 [phoQ] activates Dd703_2066 [phoP].
  Dd703_2066 [phoP] induces expression of Dd703_4015 [arnB], Dd703_4016 [arnC], Dd703_4017 [arnA], Dd703_4018 [arnD], Dd703_4019 [arnT], Dd703_4020 [arnE] and Dd703_4021 [arnF].
  Dd703_0391 [basS] activates Dd703_0392 [basR].
  Dd703_0392 [basR] induces expression of Dd703_4015 [arnB], Dd703_4016 [arnC], Dd703_4017 [arnA], Dd703_4018 [arnD], Dd703_4019 [arnT], Dd703_4020 [arnE] and Dd703_4021 [arnF].
  Dd703_1718 [sapA] binds Dd703_1717 [sapB].
  Dd703_1715 [sapD] binds Dd703_1717 [sapB].
  Dd703_1714 [sapF] binds Dd703_1716 [sapC].
  Dd703_2958 [cutF] activates Dd703_3851 [cpxA].
  Dd703_3851 [cpxA] activates Dd703_3850 [cpxR].
  Dd703_3850 [cpxR] induces expression of Dd703_0532 [amiABC]/Dd703_3004 [amiABC], Dd703_1662 [ldtA_B_C_E], Dd703_2805 [degP], Dd703_3968 [dsbA] and Dd703_0346 [PPIA].
  Dd703_1011 [acrA]/Dd703_2512 [acrA] binds Dd703_1010 [acrB]/Dd703_2511 [acrB].
  The complex of Dd703_1011 [acrA]/Dd703_2512 [acrA] + Dd703_1010 [acrB]/Dd703_2511 [acrB] binds Dd703_3619 [tolC]/Dd703_4026 [tolC].
  Dd703_2968 [lpxA] activates KDO2-lipid A.
  Dd703_0937 [dltD] binds Dd703_0939 [dltB].
  Dd703_0941 [dltC] binds D-Alanine.

Genes:
  Dd703_2067: histidine kinase [K07637; EC 2.7.13.3]
  Dd703_2066: two component transcriptional regulator, winged helix family [K07660]
  Dd703_0182: Antimicrobial peptide resistance and lipid
  Dd703_4015: DegT/DnrJ/EryC1/StrS aminotransferase [K07806; EC 2.6.1.87]
  Dd703_4016: glycosyl transferase family 2 [K10012; EC 2.4.2.53]
  Dd703_4017: NAD-dependent epimerase/dehydratase [K10011; EC 2.1.2.13, 1.1.1.305]
  Dd703_4018: polysaccharide deacetylase [K13014; EC 3.5.1.-]
  Dd703_4019: glycosyl transferase family 39 [K07264; EC 2.4.2.43]
  Dd703_4020: putative inner membrane protein [K12962]
  Dd703_4021: conserved hypothetical protein [K12963]
  Dd703_0391: histidine kinase [K07643; EC 2.7.13.3]
  Dd703_0392: two component transcriptional regulator, winged helix family [K07771]
  Dd703_1718: extracellular solute-binding protein family 5 [K19226]
  Dd703_1717: binding-protein-dependent transport systems inner membrane component [K19227]
  Dd703_1716: binding-protein-dependent transport systems inner membrane component [K19228]
  Dd703_1715: oligopeptide/dipeptide ABC transporter, ATPase subunit [K19229]
  Dd703_1714: ABC transporter related [K19230]
  Dd703_2958: hypothetical protein [K06079]
  Dd703_3851: histidine kinase [K07640; EC 2.7.13.3]
  Dd703_3850: two component transcriptional regulator, winged helix family [K07662]
  Dd703_0532: cell wall hydrolase/autolysin [K01448; EC 3.5.1.28]
  Dd703_3004: N-acetylmuramoyl-L-alanine amidase [K01448; EC 3.5.1.28]
  Dd703_1662: ErfK/YbiS/YcfS/YnhG family protein [K19236]
  Dd703_2805: protease Do [K04771; EC 3.4.21.107]
  Dd703_3968: DSBA oxidoreductase [K03673; EC 1.8.4.15]
  Dd703_0346: peptidyl-prolyl cis-trans isomerase cyclophilin type [K03767; EC 5.2.1.8]
  Dd703_1011: efflux transporter, RND family, MFP subunit [K03585]
  Dd703_2512: efflux transporter, RND family, MFP subunit [K03585]
  Dd703_1010: transporter, hydrophobe/amphiphile efflux-1 (HAE1) family [K18138]
  Dd703_2511: transporter, hydrophobe/amphiphile efflux-1 (HAE1) family [K18138]
  Dd703_3619: type I secretion outer membrane protein, TolC family [K12340]
  Dd703_4026: outer membrane efflux protein [K12340]
  Dd703_2968: acyl-(acyl-carrier-protein)--UDP-N-acetylglucosamine O-acyltransferase [K00677; EC 2.3.1.129]
  Dd703_0108: AMP-dependent synthetase and ligase [K03367; EC 6.1.1.13]
  Dd703_0109: AMP-dependent synthetase and ligase [K03367; EC 6.1.1.13]
  Dd703_0940: AMP-dependent synthetase and ligase [K03367; EC 6.1.1.13]
  Dd703_0939: membrane bound O-acyl transferase MBOAT family protein [K03739]
  Dd703_0941: acyl carrier protein [K14188; EC 6.1.1.13]
  Dd703_0937: poly(glycerophosphate chain) D-alanine transfer protein [K03740]

This pathway is Cationic antimicrobial peptide (CAMP) resistance - Musicola paradisiaca.
KEGG pathway dda01503
Class: Human Diseases > Drug resistance: antimicrobial
